Organism: Avicennia marina
Source: MapMan bin assignment (PLAZA 5.0)

Genes assigned to this bin (3):
- MSTRG.11014
- MSTRG.22617
- MSTRG.6032

MapMan bin: Carbohydrate metabolism > nucleotide sugar biosynthesis > UDP-D-glucuronic acid biosynthesis > myo-inositol oxidation pathway (MIOP) > myo-inositol oxygenase
Identifier: 3.13.3.2.1
Parent bin: Carbohydrate metabolism > nucleotide sugar biosynthesis > UDP-D-glucuronic acid biosynthesis > myo-inositol oxidation pathway (MIOP)
